Phosphatidylethanolamine biosynthesis in Saccharomonospora xinjiangensis XJ-54

Class: Phospholipid metabolism. Proteins placed by automatic annotation (unreviewed entries).

Sub-pathway: phosphatidylethanolamine from CDP-diacylglycerol
Step 2 of 2: phosphatidylserine decarboxylase (EC 4.1.1.65). Genes: psd (SacxiDRAFT_2649, I0V416)
  a 1,2-diacyl-sn-glycero-3-phospho-L-serine + H(+) = a 1,2-diacyl-sn-glycero-3-phosphoethanolamine + CO2 [RHEA:20828]
